One subsystem of AGORA2 Bacillus flexus 27Col1 1E, a genome-scale metabolic model of Bacillus flexus 27Col1 1E, version 2.01: 8 reactions and 12 genes.

- Acetyl-CoA + L-glutamate -> N-acetyl-L-glutamate(2-) + CoA + H+ in the cytosol. N-acetylglutamate synthase (EC 2.3.1.1), encoded by g.209156.CDS.1730.
- N(2)-acetyl-L-ornithine + H2O <-> Acetate + Ornithine in the cytosol. Acetylornithine deacetylase, reversible (EC 3.5.1.14, 3.5.1.16), encoded by g.209156.CDS.1001 or g.209156.CDS.1442.
- Carbamoyl phosphate + Ornithine <-> L-citrulline + H+ + phosphate in the cytosol. ornithine carbamoyltransferase (EC 2.1.3.3), encoded by g.209156.CDS.1882.
- H+ + Ornithine -> CO2 + Putrescine in the cytosol. Ornithine Decarboxylase (EC 4.1.1.17), encoded by g.209156.CDS.3331 or g.209156.CDS.1538.
- S-Adenosylmethioninamine + Putrescine -> 5-Methylthioadenosine + H+ + Spermidine in the cytosol. Spermidine Synthase (EC 2.5.1.16), encoded by g.209156.CDS.1490 or g.209156.CDS.4896 or g.209156.CDS.3409.
- 2-acetamido-5-oxopentanoate + NADP+ + phosphate <-> N-acetyl-L-gamma-glutamyl phosphate(3-) + H+ + NADPH in the cytosol. N-acetyl-g-glutamyl-phosphate reductase (EC 1.2.1.38), encoded by g.209156.CDS.1410.
- L-arginine + H2O -> Ornithine + Urea in the cytosol. Arginase (EC 3.5.3.1), encoded by g.209156.CDS.5313 or g.209156.CDS.1025.
- L-Glutamate 5-semialdehyde -> 1-Pyrroline-5-carboxylate + H2O + H+ in the cytosol. L-Glutamate 5-Semialdehyde Dehydratase (Spontaneous), no gene assigned.

Genes: g.209156.CDS.1730, g.209156.CDS.1001, g.209156.CDS.1442, g.209156.CDS.1410, g.209156.CDS.5313, g.209156.CDS.1025, g.209156.CDS.1882, g.209156.CDS.3331, g.209156.CDS.1538, g.209156.CDS.1490, g.209156.CDS.4896, g.209156.CDS.3409

Subsystem: Urea cycle